Organism: Streptomyces pacificus. Proteins placed by automatic annotation (unreviewed entries).

Sub-pathway: L-alanine and anthranilate from L-kynurenine
Step 1 of 1: kynureninase (EC 3.7.1.3). Genes: kynU (SCWH03_25410, A0A6A0AWI2)
  L-kynurenine + H2O = anthranilate + L-alanine + H(+) [RHEA:16813]
  3-hydroxy-L-kynurenine + H2O = 3-hydroxyanthranilate + L-alanine + H(+) [RHEA:25143]

Pathway: L-kynurenine degradation (amino-acid degradation) in Streptomyces pacificus.
